Pentose phosphate pathway in Cupriavidus taiwanensis LMG 19424

Class: Carbohydrate degradation. Proteins placed by automatic annotation (unreviewed entries).

Sub-pathway: D-ribulose 5-phosphate from D-glucose 6-phosphate (oxidative stage)
Step 1 of 3: glucose-6-phosphate dehydrogenase (NADP(+)) (EC 1.1.1.49); glucose-6-phosphate dehydrogenase [NAD(P)(+)] (EC 1.1.1.363). Genes: zwf1 (RALTA_A0255, B2AGM6), zwf2 (RALTA_B2296, B3RD98)
  D-glucose 6-phosphate + NADP(+) = 6-phospho-D-glucono-1,5-lactone + NADPH + H(+) [RHEA:15841]
Step 2 of 3: 6-phosphogluconolactonase (EC 3.1.1.31). Genes: pgl (RALTA_B2295, B3RD97)
  6-phospho-D-glucono-1,5-lactone + H2O = 6-phospho-D-gluconate + H(+) [RHEA:12556]
